Organism: Gopherus evgoodei. Proteins placed by automatic annotation (unreviewed entries).

Sub-pathway: thiamine diphosphate from thiamine
Step 1 of 1. Genes: TPK1 (A0A8C4Y1W3)
  thiamine + UTP = thiamine diphosphate + UMP + H(+) [RHEA:79423]

Pathway: thiamine diphosphate biosynthesis (cofactor biosynthesis) in Gopherus evgoodei.
